Organism: Allium sativum
Source: MapMan bin assignment (PLAZA 5.0)

Genes assigned to this bin (1):
- Asa7G00270

MapMan bin: Amino acid metabolism > degradation > cysteine > sulfur dioxygenase
Identifier: 4.2.6.2
Parent bin: Amino acid metabolism > degradation > cysteine
